One subsystem of Path2Models BMID000000140833, a genome-scale metabolic model of Populus trichocarpa: 1 reaction and 1 gene.
The model assigns no subsystems; reactions are grouped by the KEGG pathway of their KEGG reaction, so a group may be only a fragment of its pathway. Arrows are two-way because the pipeline did not curate directions.

1. L-Tryptophan decarboxy-lyase, EC 4.1.1.28
   H(+) + L-tryptophan zwitterion <-> CO(2) + tryptaminium  (intracellular)
   Genes: POPTR_789810

Subsystem: Indole alkaloid biosynthesis